Pathway: Inositol phosphate metabolism - Kluyvera sp. CRP
KEGG pathway klu00562
Organism: Kluyvera sp. CRP (Prokaryotes > Bacteria > Enterobacteria > Kluyvera)
Genes are placed on KEGG's reference pathway by orthology. The organism may not use every step.
Class: Metabolism > Carbohydrate metabolism

## Reactions
  1D-myo-Inositol 3-phosphate => myo-Inositol. 1D-myo-Inositol 3-phosphate + H2O <=> myo-Inositol + Orthophosphate (R01187, EC 3.1.3.25). Catalysed by myo-inositol-1(or 4)-monophosphatase: suhB (K7B04_23325).
  Inositol 1-phosphate => myo-Inositol. Inositol 1-phosphate + H2O <=> myo-Inositol + Orthophosphate (R01185, EC 3.1.3.25). Catalysed by myo-inositol-1(or 4)-monophosphatase: suhB.
  Glycerone phosphate => D-Glyceraldehyde 3-phosphate. D-Glyceraldehyde 3-phosphate <=> Glycerone phosphate (R01015, EC 5.3.1.1). Catalysed by triosephosphate isomerase (TIM): tpiA (K7B04_05970).
  myo-Inositol 4-phosphate => myo-Inositol. myo-Inositol 4-phosphate + H2O <=> myo-Inositol + Orthophosphate (R01186, EC 3.1.3.25). Catalysed by myo-inositol-1(or 4)-monophosphatase: suhB.

## Compounds on the reference map, across all species
Acetyl-CoA; D-Glucose 6-phosphate; Glycerone phosphate; D-Glyceraldehyde 3-phosphate; myo-Inositol; D-Glucuronate; 3-Oxopropanoate; D-Tagaturonate; 1,2-Diacyl-sn-glycerol; 2,4,6/3,5-Pentahydroxycyclohexanone; Inositol 1-phosphate; 1-Phosphatidyl-D-myo-inositol; Phytic acid; 1D-myo-Inositol 1,4-bisphosphate; 1D-myo-Inositol 1,3,4-trisphosphate; D-myo-Inositol 1,4,5-trisphosphate; 1D-myo-Inositol 1,3,4,5-tetrakisphosphate; 1-Phosphatidyl-1D-myo-inositol 4-phosphate; 1D-myo-Inositol 1,3,4,5,6-pentakisphosphate; myo-Inositol 4-phosphate; D-Bornesitol; L-Bornesitol; 1D-myo-Inositol 3-phosphate; D-myo-Inositol 1,3-bisphosphate; D-myo-Inositol 3,4-bisphosphate; 3D-3,5/4-Trihydroxycyclohexane-1,2-dione; 1D-myo-Inositol 1,3,4,6-tetrakisphosphate; 1D-myo-Inositol 3,4,5,6-tetrakisphosphate; 1-Phosphatidyl-1D-myo-inositol 3-phosphate; D-myo-Inositol 1,2,4,5,6-pentakisphosphate; Inositol 1,2,3,5,6-pentakisphosphate; 1-Phosphatidyl-D-myo-inositol 4,5-bisphosphate; Phosphatidylinositol-3,4,5-trisphosphate; scyllo-Inositol; 2-Deoxy-5-keto-D-gluconic acid; 2-Deoxy-5-keto-D-gluconic acid 6-phosphate; 1-Phosphatidyl-1D-myo-inositol 3,4-bisphosphate; 1D-myo-Inositol 1,4,5,6-tetrakisphosphate; 1-Phosphatidyl-1D-myo-inositol 3,5-bisphosphate; 1-Phosphatidyl-1D-myo-inositol 5-phosphate; 5-Deoxy-D-glucuronate; CDP-1L-myo-inositol; Bis(1L-myo-inositol)-3,1'-phosphate 1-phosphate; 1D-chiro-Inositol; 1-Keto-D-chiro-inositol; 3-Dehydro-scyllo-inosose; 5-Dehydro-L-gluconate

## Related pathways
  Glycolysis / Gluconeogenesis; Citrate cycle (TCA cycle); Pentose and glucuronate interconversions; Glycerophospholipid metabolism
